Organism: Drosophila melanogaster

Inferred computationally, by protein orthology, from the curated human pathway; names of forms and residue numbers follow that pathway's proteins.

Steps, following the curated links (steps without a link are placed after those that make their inputs):

1. PEX5S,L:Cargo binds PEX13:PEX14:PEX2:PEX10:PEX12 (Docking and Translocation Module)
Inputs: PEX13:PEX14:PEX2:PEX10:PEX12 [peroxisomal membrane] + PEX5S,L:Cargo protein [cytosol]
Outputs: PEX5S,L:Cargo:PEX13:PEX14:PEX2:PEX10:PEX12 [peroxisomal membrane]
Where:
  PEX13:PEX14:PEX2:PEX10:PEX12 = complex of PEX2:PEX10:PEX12, PEX13:PEX14
  PEX2:PEX10:PEX12 = complex of PEX12, PEX10, Ghost homologue of PEX2
  PEX13:PEX14 = complex of PEX14, PEX13
  PEX5S,L:Cargo protein = complex of Pex5, Cargo proteins containing PTS1
  Cargo proteins containing PTS1 = any of ACOX1, Homologues of ACOX2, ACOX3(2-700), HSD17B4 (Mfe2), ScpX, Dci, Dmel\CG9577(1-328), Hacl, AMACR, CRAT, CROT, CAT, Homologues of DAO, DDO (Daao2), HAO2, Homologues of SLC27A2, GNPAT, IDH1, AGXT, PAOX (CG8032), HMGCL(1-325), IDE, NUDT19 (CG10194)(1-375), DHRS4, NOS2, MPV17, TYSND1 (CG3589)
  Homologues of ACOX2 = any of ACOX2 (ACOX1), ACOX2 (Acox57D-d), ACOX2 (Acox57D-p), ACOX2 (CG4586)
  Homologues of DAO = any of DAO (Daao1), DAO (Daao2)
  Homologues of SLC27A2 = any of Fatp1(1-620), Fatp2(1-620), Fatp3(1-620)
  PEX5S,L:Cargo:PEX13:PEX14:PEX2:PEX10:PEX12 = complex of PEX13:PEX14:PEX2:PEX10:PEX12, PEX5S,L:Cargo protein
PMID: 28765278, 24235149, 8858165, 9653144, 23963456, 21976670, 19197237, 10022913, 19584060
Leads to: step 2

2. Cargo of PEX5S,L translocates from the cytosol to the peroxisomal matrix
Inputs: PEX5S,L:Cargo:PEX13:PEX14:PEX2:PEX10:PEX12 [peroxisomal membrane]
Outputs: PEX5S,L:PEX13:PEX14:PEX2:PEX10:PEX12 [peroxisomal membrane] + Cargo proteins containing PTS1 [peroxisomal matrix]
Where:
  PEX5S,L:PEX13:PEX14:PEX2:PEX10:PEX12 = complex of PEX2:PEX10:PEX12, PEX13:PEX14, Pex5
PMID: 28765278, 7719337, 18712838, 26220973, 7790377, 28787099, 23963456, 12885776, 19632994
Leads to: step 3
Leads on, in another pathway, to: TYSND1 cleaves TYSND1

3. PEX2:PEX10:PEX12 binds PEX5S,L (in PEX5S:PEX13:PEX14) and Ub:UBE2D1,2,3
Inputs: PEX5S,L:PEX13:PEX14:PEX2:PEX10:PEX12 [peroxisomal membrane] + Ub:UBE2D1,2,3 [cytosol]
Outputs: PEX2:PEX10:PEX12:PEX5S,L:Ub:UBE2D1,2,3:PEX13:PEX14 [peroxisomal membrane]
Where:
  Ub:UBE2D1,2,3 = complex of ubiquitin, Ub-C85-UBE2D1 (eff)
  ubiquitin = any of UBI-P63E 12 (RpL40), Ubi-p5E(1-76), UBI-P63E 1, UBI-P63E 2, UBI-P63E 3, UBI-P63E 11 (RpS27A), RpS27A(77-152)
  Ub-C85-UBE2D1 (eff): with S-(glycyl)-L-cysteine (Cys-Gly) at 85
  PEX2:PEX10:PEX12:PEX5S,L:Ub:UBE2D1,2,3:PEX13:PEX14 = complex of PEX5S,L:PEX13:PEX14:PEX2:PEX10:PEX12, Ub:UBE2D1,2,3
PMID: 19208625, 10562279, 18359941, 17726030, 21554508
Leads to: step 4

4. PEX2:PEX10:PEX12 monoubiquitinates PEX5S,L at cysteine-11
Inputs: PEX2:PEX10:PEX12:PEX5S,L:Ub:UBE2D1,2,3:PEX13:PEX14 [peroxisomal membrane]
Outputs: eff [cytosol] + PEX2:PEX10:PEX12:Ub:PEX5S,L:PEX13:PEX14 [peroxisomal membrane]
Enzyme or catalyst: PEX2:PEX10:PEX12:PEX5S,L:Ub:UBE2D1,2,3:PEX13:PEX14 [peroxisomal membrane], ubiquitin protein ligase activity (EC 2.3.2.-)
Where:
  PEX2:PEX10:PEX12:Ub:PEX5S,L:PEX13:PEX14 = complex of PEX2:PEX10:PEX12, PEX13:PEX14, Ub:PEX5L
  Ub:PEX5L = complex of ubiquitin, Ub-C11-PEX5L
  Ub-C11-PEX5L: with S-(glycyl)-L-cysteine (Cys-Gly) at 11
PMID: 19208625, 26344566, 26086376, 18359941, 24662292, 17726030, 8991089, 21554508, 27597759

5. Cargo of PEX5L:PEX7 translocates from the cytosol to the peroxisomal matrix
Inputs: PEX5L:PEX7:Cargo:PEX13:PEX14:PEX2:PEX10:PEX12 [peroxisomal membrane]
Outputs: PEX5L:PEX7:PEX13:PEX14:PEX2:PEX10:PEX12 [peroxisomal membrane] + AGPS(1-658) (Agps) [peroxisomal matrix]
Where:
  PEX5L:PEX7:Cargo:PEX13:PEX14:PEX2:PEX10:PEX12 = complex of PEX5L:PEX7:Cargo protein, PEX13:PEX14:PEX2:PEX10:PEX12
  PEX5L:PEX7:Cargo protein = complex of Pex5, PEX7:Cargo proteins
  PEX7:Cargo proteins = complex of PEX7, AGPS(1-658) (Agps)
  PEX5L:PEX7:PEX13:PEX14:PEX2:PEX10:PEX12 = complex of PEX2:PEX10:PEX12, PEX13:PEX14, Pex5, PEX7
PMID: 9090383, 15545321, 28765278, 11546814, 24865970, 18712838, 26138649
Leads to: step 6

6. PEX2:PEX10:PEX12 binds PEX5L (in PEX5L:PEX7:PEX13:PEX14:PEX2:PEX10:PEX12) and Ub:UBE2D1,2,3
Inputs: Ub:UBE2D1,2,3 [cytosol] + PEX5L:PEX7:PEX13:PEX14:PEX2:PEX10:PEX12 [peroxisomal membrane]
Outputs: PEX2:PEX10:PEX12:PEX5L:Ub:UBE2D1,2,3:PEX7:PEX13:PEX14 [peroxisomal membrane]
Where:
  PEX2:PEX10:PEX12:PEX5L:Ub:UBE2D1,2,3:PEX7:PEX13:PEX14 = complex of Ub:UBE2D1,2,3, PEX5L:PEX7:PEX13:PEX14:PEX2:PEX10:PEX12
PMID: 19208625, 10562279, 18359941, 17726030, 21554508
Leads to: step 7

7. PEX2:PEX10:PEX12 monoubiquitinates PEX5L at cysteine-11
Inputs: PEX2:PEX10:PEX12:PEX5L:Ub:UBE2D1,2,3:PEX7:PEX13:PEX14 [peroxisomal membrane]
Outputs: eff [cytosol] + PEX2:PEX10:PEX12:Ub:PEX5L:PEX7:PEX13:PEX14 [peroxisomal membrane]
Enzyme or catalyst: PEX2:PEX10:PEX12:PEX5L:Ub:UBE2D1,2,3:PEX7:PEX13:PEX14 [peroxisomal membrane], ubiquitin protein ligase activity (EC 2.3.2.-)
Where:
  PEX2:PEX10:PEX12:Ub:PEX5L:PEX7:PEX13:PEX14 = complex of PEX2:PEX10:PEX12, PEX13:PEX14, Ub:PEX5L, PEX7
PMID: 19208625, 26344566, 26086376, 24865970, 18359941, 8991089, 21554508, 27597759

8. PEX7 binds cargo proteins containing PTS2
Inputs: PEX7 + AGPS(1-658) (Agps)
Outputs: PEX7:Cargo proteins
Takes place in: cytosol
PMID: 9090383, 25538232, 11931631, 10673331, 9090381, 11781871, 9090382, 22057399

9. USP9X binds Ub:PEX5L
Inputs: faf + Ub:PEX5L
Outputs: USP9X:Ub:PEX5L
Takes place in: cytosol
Where:
  USP9X:Ub:PEX5L = complex of faf, Ub:PEX5L
PMID: 22371489
Leads to: step 10

10. USP9X hydrolyzes Ub:PEX5L yielding PEX5L and Ubiquitin
Inputs: USP9X:Ub:PEX5L + H2O
Outputs: faf + Pex5 + ubiquitin
Takes place in: cytosol
Enzyme or catalyst: USP9X:Ub:PEX5L, cysteine-type deubiquitinase activity (active unit: faf) (EC 3.4.19.12)
PMID: 19208625, 22371489

Members (sub-pathways included) (44): ACOX1, Acox3, Acox57D-d, Acox57D-p, Agps, Agxt, Amacr, CG10194, CG3589, CG4586, CG8032, CG9577, CRAT, CROT, Cat, Daao1, Daao2, Dci, Dhrs4, Fatp1, Fatp2, Fatp3, Gnpat, Hacl, Hao, Hmgcl, Ide, Idh, Mfe2, Mpv17, Nos, Pex10, Pex12, Pex13, Pex14, Pex5, Pex7, RpL40, RpS27A, ScpX, Ubi-p5E, Ubi-p63E, eff, faf

Name of the pathway: Peroxisomal protein import
Reactome R-DME-9033241

Part of: Protein localization
Contains the pathways:
- TYSND1 cleaves peroxisomal proteins

PMID: 9668159, 21464226, 26497277, 10767286, 26220973, 22747494, 17726030, 27977397, 3693402, 21980954, 26611709, 26450166, 26851075, 8858165, 9090381, 16007078, 12885776, 26408939, 23798008, 26138649, 2654139, 24508507, 27941306, 7719337, 29321502, 9653144, 20154681, 21976670, 11397814, 26367801, 7579687, 24865970, 22371489, 27284042, 28787099, 1680677, 25854684, 25177298, 22617146, 17028012